A KEGG organism pathway
Organism: Xanthomonas medicagonis (Prokaryotes > Bacteria > other Gammaproteobacteria > Xanthomonas)
Projected from a reference pathway through KEGG orthologs, so not all of it need apply to this organism.
Only part of this genome's gene assignments is listed here.

## Reactions
  L-Asparagine => L-Aspartate. L-Asparagine + H2O <=> L-Aspartate + Ammonia (R00485, EC 3.5.1.1). Catalysed by L-asparaginase: AB3X07_18085; L-asparaginase / beta-aspartyl-peptidase: AB3X07_01625.
  3-Cyano-L-alanine => gamma-Glutamyl-beta-cyanoalanine. 3-Cyano-L-alanine + L-Glutamate <=> gamma-Glutamyl-beta-cyanoalanine + H2O (R03970, EC 2.3.2.2). Catalysed by gamma-glutamyltranspeptidase / glutathione hydrolase: ggt (AB3X07_04910), ggt (AB3X07_13710).
  3-Aminopropiononitrile => gamma-Glutamyl-beta-aminopropiononitrile. 3-Aminopropiononitrile + L-Glutamate <=> gamma-Glutamyl-beta-aminopropiononitrile + H2O (R03971, EC 2.3.2.2). Catalysed by gamma-glutamyltranspeptidase / glutathione hydrolase: ggt.
  Dhurrin => (S)-4-Hydroxymandelonitrile. Dhurrin + H2O <=> (S)-4-Hydroxymandelonitrile + beta-D-Glucose (R10035, EC 3.2.1.21). Catalysed by beta-glucosidase: AB3X07_02910, AB3X07_06935, AB3X07_08370, AB3X07_12350, AB3X07_13960, AB3X07_22700.
  Glycine <=> L-Serine. 5,10-Methylenetetrahydrofolate + Glycine + H2O <=> Tetrahydrofolate + L-Serine (R00945, EC 2.1.2.1). Catalysed by glycine hydroxymethyltransferase: glyA (AB3X07_18940).
  Prunasin => Mandelonitrile. Prunasin + H2O <=> Mandelonitrile + D-Glucose (R02558, EC 3.2.1.21). Catalysed by beta-glucosidase: AB3X07_02910, AB3X07_06935, AB3X07_08370, AB3X07_12350, AB3X07_13960, AB3X07_22700.
  Amygdalin => Prunasin. Prunasin + D-Glucose <=> Amygdalin + H2O (R02985, EC 3.2.1.21). Catalysed by beta-glucosidase: AB3X07_02910, AB3X07_06935, AB3X07_08370, AB3X07_12350, AB3X07_13960, AB3X07_22700.
  Lotaustralin => (2R)-2-Hydroxy-2-methylbutanenitrile. Lotaustralin + H2O <=> (2R)-2-Hydroxy-2-methylbutanenitrile + beta-D-Glucose (R10039, EC 3.2.1.21). Catalysed by beta-glucosidase: AB3X07_02910, AB3X07_06935, AB3X07_08370, AB3X07_12350, AB3X07_13960, AB3X07_22700.
  Linamarin => Acetone cyanohydrin. Linamarin + H2O <=> Acetone cyanohydrin + beta-D-Glucose (R10040, EC 3.2.1.21). Catalysed by beta-glucosidase: AB3X07_02910, AB3X07_06935, AB3X07_08370, AB3X07_12350, AB3X07_13960, AB3X07_22700.

Name of this pathway: Cyanoamino acid metabolism - Xanthomonas medicagonis
KEGG pathway xmd00460
Class: Metabolism > Metabolism of other amino acids
